A KEGG organism pathway
Organism: Mycolicibacterium tokaiense (Prokaryotes > Bacteria > Actinomycetota > Mycolicibacterium)
Genes are placed on KEGG's reference pathway by orthology. The organism may not use every step.

Genes
- secY (MTOK_32530): protein translocase subunit SecY [K03076]
- secE (MTOK_31180): protein translocase subunit SecE [K03073]
- MTOK_44220: putative protein-export membrane protein SecG [K03075]
- MTOK_42890: hypothetical protein [K03072]
- secF (MTOK_42900): protein-export membrane protein SecF [K03074]
- yajC (MTOK_42880): preprotein translocase subunit YajC [K03210]
- oxaA (MTOK_16820): membrane protein OxaA [K03217]
- secA1 (MTOK_35460): protein translocase subunit SecA 1 [K03070; EC 7.4.2.8]
- secA2 (MTOK_49050): protein translocase subunit SecA 2 [K03070; EC 7.4.2.8]
- ffh (MTOK_40000): signal recognition particle protein [K03106; EC 3.6.5.4]
- ftsY (MTOK_39900): signal recognition particle receptor FtsY [K03110]
- MTOK_54970: membrane protein [K01551; EC 7.3.2.7, 7.3.-.-]
- tatA (MTOK_53460): Sec-independent protein translocase protein TatA [K03116]
- MTOK_03060: hypothetical protein [K03117]
- tatC (MTOK_53450): Sec-independent protein translocase protein TatC [K03118]
- lepB (MTOK_40120): signal peptidase I [K03100; EC 3.4.21.89]
- MTOK_45040: hypothetical protein [K03101; EC 3.4.23.36]

Name of this pathway: Protein export - Mycolicibacterium tokaiense
KEGG pathway mty03060
Class: Genetic Information Processing > Folding, sorting and degradation
